EMBL GEMs Porphyrobacter donghaensis DSM 16220: Transport, extracellular
Organism: Porphyrobacter donghaensis DSM 16220
38 reactions and 17 genes.
The model file names no subsystems; reactions are grouped by the subsystem or pathway that their identifiers have in BiGG, VMH, KEGG or MetaCyc, so a group may be only a fragment of its pathway.

- 4-Aminobutanoate [extracellular space] + H+ [extracellular space] <=> 4-Aminobutanoate [cytosol] + H+ [cytosol]. 4 aminobutyrate reversible transport in via proton symport, no gene assigned.
- Acetaldehyde [extracellular space] <=> Acetaldehyde [cytosol]. Acetaldehyde reversible transport, spontaneous (no gene).
- 2-Oxoglutarate [extracellular space] + H+ [extracellular space] <=> 2-Oxoglutarate [cytosol] + H+ [cytosol]. 2 oxoglutarate reversible transport via symport, encoded by WP_086607877.1.
- L-Arginine [extracellular space] + H+ [extracellular space] => L-Arginine [cytosol] + H+ [cytosol]. L arganine reversible transport via proton symport, encoded by WP_086607420.1.
- L-Arginine [extracellular space] <=> L-Arginine [cytosol]. ARGtiDF, encoded by WP_086607420.1.
- L-Aspartate [extracellular space] + 2 H+ [extracellular space] => L-Aspartate [cytosol] + 2 H+ [cytosol]. Aspartate transport via proton symport (2 H), encoded by WP_086607329.1.
- Butyrate (n-C4:0) [extracellular space] + H+ [extracellular space] <=> Butyrate (n-C4:0) [cytosol] + H+ [cytosol]. Butyrate transport via proton symport, reversible, no gene assigned.
- Benzoate [extracellular space] <=> Benzoate [cytosol]. Benzoate transport (diffusion), spontaneous (no gene).
- Choline [extracellular space] + H+ [extracellular space] <=> Choline [cytosol] + H+ [cytosol]. Choline transport via proton symport, no gene assigned.
- CO2 [extracellular space] <=> CO2 [cytosol]. CO2 transporter via diffusion, spontaneous (no gene).
- Deoxyadenosine [extracellular space] + H+ [extracellular space] => Deoxyadenosine [cytosol] + H+ [cytosol]. Deoxyadenosine transport in via proton symport, encoded by WP_086608740.1.
- Deoxycytidine [extracellular space] + H+ [extracellular space] => Deoxycytidine [cytosol] + H+ [cytosol]. Deoxycytidine transport in via proton symport, encoded by WP_086608740.1.
- H+ [extracellular space] + D-Lactate [extracellular space] <=> H+ [cytosol] + D-Lactate [cytosol]. D lactate transport via proton symport, no gene assigned.
- Deoxyuridine [extracellular space] + H+ [extracellular space] => Deoxyuridine [cytosol] + H+ [cytosol]. Deoxyuridine transport in via proton symport, encoded by WP_086608740.1.
- Ethanolamine [extracellular space] <=> Ethanolamine [cytosol]. Ethanolamine transport via diffusion  extracellular, no gene assigned.
- Fumarate [extracellular space] + 2 H+ [extracellular space] => Fumarate [cytosol] + 2 H+ [cytosol]. Fumarate transport via proton symport (2 H), encoded by WP_086607329.1.
- D-Glucose [extracellular space] + H+ [extracellular space] => D-Glucose [cytosol] + H+ [cytosol]. D-glucose transport in via proton symport, encoded by WP_086607098.1.
- Glycolate [extracellular space] + H+ [extracellular space] <=> Glycolate [cytosol] + H+ [cytosol]. Glycolate transport via proton symport, reversible, no gene assigned.
- H2O [extracellular space] <=> H2O [cytosol]. H2O transport via diffusion, spontaneous (no gene).
- Hydrogen sulfide [extracellular space] <=> Hydrogen sulfide [cytosol]. H2St, spontaneous (no gene).
- H+ [extracellular space] + Lactose [extracellular space] <=> H+ [cytosol] + Lactose [cytosol]. Lactose transport via proton symport, no gene assigned.
- L-Lysine [extracellular space] <=> L-Lysine [cytosol]. LYStiDF, encoded by WP_086607420.1.
- 2 H+ [extracellular space] + L-Malate [extracellular space] => 2 H+ [cytosol] + L-Malate [cytosol]. Malate transport via proton symport (2 H), encoded by WP_086607329.1.
- Sodium [cytosol] + H+ [extracellular space] => H+ [cytosol] + Sodium [extracellular space]. Sodium proton antiporter  HNA is 11, encoded by WP_086606240.1 or WP_086606241.1 or WP_086606243.1 or WP_086606244.1 or WP_086606245.1.
- Ammonium [extracellular space] <=> Ammonium [cytosol]. Ammonia reversible transport, spontaneous (no gene).
- NMN [extracellular space] => NMN [cytosol]. NMN permease, encoded by WP_086606542.1.
- O2 [extracellular space] <=> O2 [cytosol]. O2 transport  diffusion, spontaneous (no gene).
- Sodium [extracellular space] + (R)-Pantothenate [extracellular space] <=> Sodium [cytosol] + (R)-Pantothenate [cytosol]. Pantothenate sodium symporter, encoded by WP_086609135.1.
- H+ [extracellular space] + L-Proline [extracellular space] <=> H+ [cytosol] + L-Proline [cytosol]. L proline reversible transport via proton symport, encoded by WP_086607877.1 or WP_086608926.1.
- Sodium [extracellular space] + L-Proline [extracellular space] => Sodium [cytosol] + L-Proline [cytosol]. Na+/Proline-L symporter, encoded by WP_086608926.1 or WP_086609135.1.
- Pyridoxine [extracellular space] <=> Pyridoxine [cytosol]. Pyridoxine transport via diffusion, no gene assigned.
- 2 Sodium [extracellular space] + Sulfate [extracellular space] => 2 Sodium [cytosol] + Sulfate [cytosol]. SO4t4 2, encoded by WP_086607409.1.
- Spermidine [cytosol] + H+ [extracellular space] => H+ [cytosol] + Spermidine [extracellular space]. Spermidine transport out via proton antiport, encoded by WP_086608662.1.
- 2 H+ [extracellular space] + Succinate [extracellular space] => 2 H+ [cytosol] + Succinate [cytosol]. Succinate transport via proton symport (2 H), encoded by WP_086607329.1.
- H+ [extracellular space] + Succinate [extracellular space] <=> H+ [cytosol] + Succinate [cytosol]. Succinate transport via proton symport, encoded by WP_086607319.1.
- H+ [extracellular space] + Uridine [extracellular space] => H+ [cytosol] + Uridine [cytosol]. Uridine transport in via proton symport, encoded by WP_086608740.1.
- Ornithine [extracellular space] <=> Ornithine [cytosol]. Ornithine transport via diffusion, encoded by WP_086607420.1.
- Ornithine [cytosol] + Putrescine [extracellular space] <=> Putrescine [cytosol] + Ornithine [extracellular space]. Putrescine/ornithine antiporter, encoded by WP_086608273.1.

Genes: WP_086607877.1, WP_086607420.1, WP_086607329.1, WP_086608740.1, WP_086607098.1, WP_086606240.1, WP_086606241.1, WP_086606243.1, WP_086606244.1, WP_086606245.1, WP_086606542.1, WP_086609135.1, WP_086608926.1, WP_086608273.1, WP_086607409.1, WP_086608662.1, WP_086607319.1